Organism: Cystobacter fuscus DSM 2262. Proteins placed by automatic annotation (unreviewed entries).

Sub-pathway: CMP-3-deoxy-D-manno-octulosonate from 3-deoxy-D-manno-octulosonate and CTP
Step 1 of 1: 3-deoxy-manno-octulosonate cytidylyltransferase (EC 2.7.7.38). Genes: kdsB (D187_002046, S9QGX6)
  3-deoxy-alpha-D-manno-oct-2-ulosonate + CTP = CMP-3-deoxy-beta-D-manno-octulosonate + diphosphate [RHEA:23448]

Pathway: CMP-3-deoxy-D-manno-octulosonate biosynthesis (nucleotide-sugar biosynthesis) in Cystobacter fuscus DSM 2262.
